Organism: Mesorhizobium neociceri. Proteins placed by automatic annotation (unreviewed entries).

Other members. Genes: efp (H0241_24050, A0A838BB39), efp (H0241_34720, A0A838BHE6)

Pathway: polypeptide chain elongation (protein biosynthesis) in Mesorhizobium neociceri.
